# AT1G77460
Organism: Arabidopsis thaliana

Ligands in cell-cell communication lists:
- SCPL19 (Serine carboxypeptidase-like 19): listed by PlantPhoneDB; from STRING